Organism: Pseudoalteromonas piscicida. Proteins placed by automatic annotation (unreviewed entries).

Sub-pathway: N(2)-acetyl-L-ornithine from L-glutamate
Step 2 of 4: acetylglutamate kinase (EC 2.7.2.8). Genes: argB (CEX98_12215, A0A2A5JPW0)
  N-acetyl-L-glutamate + ATP = N-acetyl-L-glutamyl 5-phosphate + ADP [RHEA:14629]
Step 3 of 4: N-acetyl-gamma-glutamyl-phosphate reductase (EC 1.2.1.38). Genes: argC (CEX98_12210, A0A2A5JPQ1)
  N-acetyl-L-glutamate 5-semialdehyde + phosphate + NADP(+) = N-acetyl-L-glutamyl 5-phosphate + NADPH + H(+) [RHEA:21588]
Step 4 of 4: acetylornithine transaminase (EC 2.6.1.11). Genes: argD (CEX98_05735, A0A2A5JTQ0), argD (CEX98_01735, A0A2A5JVF9)
  N(2)-acetyl-L-ornithine + 2-oxoglutarate = N-acetyl-L-glutamate 5-semialdehyde + L-glutamate [RHEA:18049]

Sub-pathway: carbamoyl phosphate from bicarbonate
Step 1 of 1: carbamoyl-phosphate synthase (glutamine-hydrolyzing) (EC 6.3.5.5). Genes: carA (CEX98_08525, A0A2A5JS18)
  hydrogencarbonate + L-glutamine + 2 ATP + H2O = carbamoyl phosphate + L-glutamate + 2 ADP + phosphate + 2 H(+) [RHEA:18633]
  L-glutamine + H2O = L-glutamate + NH4(+) [RHEA:15889]
Step 1 of 1: carbamoyl-phosphate synthase (glutamine-hydrolyzing) (EC 6.3.5.5); carbamoyl-phosphate synthase (ammonia) (EC 6.3.4.16). Genes: carB (CEX98_08520, A0A2A5JRW9)
  hydrogencarbonate + L-glutamine + 2 ATP + H2O = carbamoyl phosphate + L-glutamate + 2 ADP + phosphate + 2 H(+) [RHEA:18633]
  hydrogencarbonate + NH4(+) + 2 ATP = carbamoyl phosphate + 2 ADP + phosphate + 2 H(+) [RHEA:18029]

Sub-pathway: L-arginine from L-ornithine and carbamoyl phosphate
Step 2 of 3: argininosuccinate synthase (EC 6.3.4.5). Genes: argG (CEX98_12225, A0A2A5JQ03)
  L-citrulline + L-aspartate + ATP = 2-(N(omega)-L-arginino)succinate + AMP + diphosphate + H(+) [RHEA:10932]
Step 3 of 3: argininosuccinate lyase (EC 4.3.2.1); amino-acid N-acetyltransferase (EC 2.3.1.1). Genes: argH (CEX98_12230, A0A2A5JPT9)
  2-(N(omega)-L-arginino)succinate = fumarate + L-arginine [RHEA:24020]
  L-glutamate + acetyl-CoA = N-acetyl-L-glutamate + CoA + H(+) [RHEA:24292]

Not placed at a step:
Other members. Genes: argR (CEX98_09195, A0A2A5JRT7)

Pathway: L-arginine biosynthesis (amino-acid biosynthesis) in Pseudoalteromonas piscicida.
